Nitrate reduction (assimilation) in Kocuria coralli

Class: Nitrogen metabolism. Proteins placed by automatic annotation (unreviewed entries).

Member: assimilatory sulfite reductase (ferredoxin) (EC 1.8.7.1). Genes: FCK90_10015 (A0A5J5KVZ2), nirB (FCK90_10050, A0A5J5KWV8)
  hydrogen sulfide + 6 oxidized [2Fe-2S]-[ferredoxin] + 3 H2O = sulfite + 6 reduced [2Fe-2S]-[ferredoxin] + 7 H(+) [RHEA:23132]
